Transport, Mitochondrial in Xanthomonas phaseoli pv. manihotis str. CIO151
Subsystem of Xam_Biomass&Xanthan(completed_feb21)_model (davidoctaviobotero/Xpm_metabolic_model), a genome-scale metabolic model of Xanthomonas phaseoli pv. manihotis str. CIO151. It holds 4 reactions and 2 genes.
The model file names no subsystems; reactions are grouped by the subsystem or pathway that their identifiers have in BiGG, VMH, KEGG or MetaCyc, so a group may be only a fragment of its pathway.

1. Glycine mitochondrial transport via proton symport
   Glycine [extracellular space] + H+ [extracellular space] <-> Glycine [cytosol] + H+ [cytosol]
   Genes: 1185660.4.peg.604

2. Lysine mitochondrial transport via proton symport
   H+ [extracellular space] + L-Lysine [cytosol] <-> H+ [cytosol] + L-Lysine [extracellular space]
   Genes: 1185660.4.peg.2865

3. Serine mitochondrial transport via proton symport
   H+ [extracellular space] + L-Serine [extracellular space] <-> H+ [cytosol] + L-Serine [cytosol]
   Genes: 1185660.4.peg.604

4. Tryptophan mitochondrial transport via proton symport
   H+ [extracellular space] + L-Tryptophan [extracellular space] -> H+ [cytosol] + L-Tryptophan [cytosol]
   Genes: unknown gene